A KEGG organism pathway
Organism: Sedimentibacter sp. zth1 (Prokaryotes > Bacteria > other Bacillota > Sedimentibacter)
Genes are placed on KEGG's reference pathway by orthology. The organism may not use every step.

[Reactions]
* Indole-3-acetaldehyde => Indole-3-acetate. Indole-3-acetaldehyde + NAD+ + H2O <=> Indole-3-acetate + NADH + H+ (R02678, EC 1.2.1.3). Catalysed by aldehyde dehydrogenase (NAD+): JYG23_12695.
* Acetoacetyl-CoA => Acetyl-CoA. 2 Acetyl-CoA <=> CoA + Acetoacetyl-CoA (R00238, EC 2.3.1.9). Catalysed by acetyl-CoA C-acetyltransferase: JYG23_11205.
* 5-Hydroxyindoleacetaldehyde => 5-Hydroxyindoleacetate. 5-Hydroxyindoleacetaldehyde + NAD+ + H2O <=> 5-Hydroxyindoleacetate + H+ + NADH (R04903, EC 1.2.1.3). Catalysed by aldehyde dehydrogenase (NAD+): JYG23_12695.

Name of this pathway: Tryptophan metabolism - Sedimentibacter sp. zth1
KEGG pathway sedz00380
Class: Metabolism > Amino acid metabolism
